Organism: Mycolicibacterium grossiae. Proteins placed by automatic annotation (unreviewed entries).

Sub-pathway: protein N(6)-(lipoyl)lysine from octanoyl-[acyl-carrier-protein]
Step 1 of 2: lipoyl(octanoyl) transferase (EC 2.3.1.181). Genes: lipB (BEL07_24530, A0A1E8PZU7)
  octanoyl-[ACP] + L-lysyl-[protein] = N(6)-octanoyl-L-lysyl-[protein] + holo-[ACP] + H(+) [RHEA:17665]
Step 2 of 2: lipoyl synthase (EC 2.8.1.8). Genes: lipA (BEL07_24535, A0A1E8PZA2)
  [[Fe-S] cluster scaffold protein carrying a second [4Fe-4S](2+) cluster] + N(6)-octanoyl-L-lysyl-[protein] + 2 oxidized [2Fe-2S]-[ferredoxin] + 2 S-adenosyl-L-methionine + 4 H(+) = [[Fe-S] cluster scaffold protein] + N(6)-[(R)-dihydrolipoyl]-L-lysyl-[protein] + 4 Fe(3+) + 2 hydrogen sulfide + 2 5'-deoxyadenosine + 2 L-methionine + 2 reduced [2Fe-2S]-[ferredoxin] [RHEA:16585]

Pathway: protein lipoylation via endogenous pathway (protein modification) in Mycolicibacterium grossiae.
